S-adenosyl-L-methionine biosynthesis in Henriciella barbarensis

Class: Amino-acid biosynthesis. Proteins placed by automatic annotation (unreviewed entries).

Other members. Genes: D1224_06205 (A0A399R048)
